Wybutosine-tRNA(Phe) biosynthesis in Ascoidea rubescens DSM 1968

Class: tRNA modification. Proteins placed by automatic annotation (unreviewed entries).

Member: tRNA 4-demethylwyosine synthase (AdoMet-dependent) (EC 4.1.3.44). Genes: ASCRUDRAFT_74757 (A0A1D2VLA9)
  N(1)-methylguanosine(37) in tRNA(Phe) + pyruvate + S-adenosyl-L-methionine = 4-demethylwyosine(37) in tRNA(Phe) + 5'-deoxyadenosine + L-methionine + CO2 + H2O [RHEA:36347]
Other members. Genes: ASCRUDRAFT_35576 (A0A1D2VH90)
